Glutathione metabolism in Paracoccus denitrificans PD1222

Class: Sulfur metabolism. Proteins placed by automatic annotation (unreviewed entries).

Member: glutathione gamma-glutamate hydrolase (EC 3.4.19.13); gamma-glutamyltransferase (EC 2.3.2.2). Genes: Pden_0660 (A1AZS8)
  glutathione + H2O = L-cysteinylglycine + L-glutamate [RHEA:28807]
  an S-substituted glutathione + H2O = an S-substituted L-cysteinylglycine + L-glutamate [RHEA:59468]
  an N-terminal (5-L-glutamyl)-[peptide] + an alpha-amino acid = 5-L-glutamyl amino acid + an N-terminal L-alpha-aminoacyl-[peptide] [RHEA:23904]
